Organism: Tropheryma whipplei str. Twist. Proteins placed by automatic annotation (unreviewed entries).

Other members. Genes: TWT_121 (Q83GW0)

Pathway: protein glycosylation (protein modification) in Tropheryma whipplei str. Twist.
